Glycerophospholipid metabolism - Micropruina glycogenica
KEGG pathway mgg00564
Organism: Micropruina glycogenica (Prokaryotes > Bacteria > Actinomycetota > Micropruina)
Genes are placed on KEGG's reference pathway by orthology. The organism may not use every step.
Class: Metabolism > Lipid metabolism

[Reactions]
- Phosphatidate => CDP-diacylglycerol. CTP + Phosphatidate <=> Diphosphate + CDP-diacylglycerol (R01799, EC 2.7.7.41). Catalysed by phosphatidate cytidylyltransferase: MPLG2_1992.
- 1,2-Diacyl-sn-glycerol => Phosphatidate. ATP + 1,2-Diacyl-sn-glycerol <=> ADP + Phosphatidate (R02240, EC 2.7.1.107). Catalysed by diacylglycerol kinase (ATP): MPLG2_1724, MPLG2_2912.
- sn-Glycero-3-phosphocholine => sn-Glycerol 3-phosphate + Choline. sn-Glycero-3-phosphocholine + H2O <=> Choline + sn-Glycerol 3-phosphate (R01030, EC 3.1.4.46). Catalysed by glycerophosphoryl diester phosphodiesterase: MPLG2_1030, MPLG2_2165, MPLG2_2849.
- sn-Glycerol 3-phosphate <=> Glycerone phosphate. sn-Glycerol 3-phosphate + NAD+ <=> Glycerone phosphate + NADH + H+ (R00842, EC 1.1.1.94). Catalysed by glycerol-3-phosphate dehydrogenase (NAD(P)+): MPLG2_3108.
- 1-Acyl-sn-glycerol 3-phosphate => Phosphatidate. Phosphatidate + CoA <=> 1-Acyl-sn-glycerol 3-phosphate + Acyl-CoA (R02241, EC 2.3.1.51). Catalysed by 1-acyl-sn-glycerol-3-phosphate acyltransferase: MPLG2_2423, MPLG2_3033.
- Glycerone phosphate => sn-Glycerol 1-phosphate. sn-Glycerol 1-phosphate + NAD+ <=> Glycerone phosphate + NADH + H+ (R05679, EC 1.1.1.261). Catalysed by glycerol-1-phosphate dehydrogenase [NAD(P)+]: MPLG2_3114.
- Glycerone phosphate => sn-Glycerol 1-phosphate. sn-Glycerol 1-phosphate + NADP+ <=> Glycerone phosphate + NADPH + H+ (R05680, EC 1.1.1.261). Catalysed by glycerol-1-phosphate dehydrogenase [NAD(P)+]: MPLG2_3114.
- sn-Glycerol 3-phosphate <=> Glycerone phosphate. sn-Glycerol 3-phosphate + NADP+ <=> Glycerone phosphate + NADPH + H+ (R00844, EC 1.1.1.94). Catalysed by glycerol-3-phosphate dehydrogenase (NAD(P)+): MPLG2_3108.
- sn-Glycerol 3-phosphate <=> Glycerone phosphate. sn-Glycerol 3-phosphate + FAD <=> Glycerone phosphate + FADH2 (R00848, EC 1.1.5.3). Catalysed by glycerol-3-phosphate dehydrogenase: MPLG2_3104; glycerol-3-phosphate dehydrogenase subunit B: MPLG2_3105; glycerol-3-phosphate dehydrogenase subunit C: glpC (MPLG2_3106).
- sn-Glycero-3-phosphoethanolamine => Ethanolamine + sn-Glycerol 3-phosphate. sn-Glycero-3-phosphoethanolamine + H2O <=> Ethanolamine + sn-Glycerol 3-phosphate (R01470, EC 3.1.4.46). Catalysed by glycerophosphoryl diester phosphodiesterase: MPLG2_1030, MPLG2_2165, MPLG2_2849.
- CDP-diacylglycerol => Phosphatidylglycerophosphate. CDP-diacylglycerol + sn-Glycerol 3-phosphate <=> CMP + Phosphatidylglycerophosphate (R01801, EC 2.7.8.5). Catalysed by CDP-diacylglycerol---glycerol-3-phosphate 3-phosphatidyltransferase: pgsA (MPLG2_1642).
- CDP-diacylglycerol + Phosphatidylglycerol => Cardiolipin. Phosphatidylglycerol + CDP-diacylglycerol <=> Cardiolipin + CMP (R02030, EC 2.7.8.41). Catalysed by cardiolipin synthase (CMP-forming): pgsA (MPLG2_1508).
